EMBL GEMs Lysobacter enzymogenes C3: Aromatic Acid Breakdown
Organism: Lysobacter enzymogenes C3
3 reactions and 2 genes.
The model file names no subsystems; reactions are grouped by the subsystem or pathway that their identifiers have in BiGG, VMH, KEGG or MetaCyc, so a group may be only a fragment of its pathway.

reaction | equation | compartment | EC | gene rule | PMID
HPA permease | H+ [periplasm] + 3 Hydroxyphenylacetic acid [periplasm] → H+ [cytosol] + 3 Hydroxyphenylacetic acid [cytosol] | several | - | WP_057949624.1 | -
HPA monooxygenase | H+ + Nicotinamide adenine dinucleotide - reduced + O2 + 3 Hydroxyphenylacetic acid → H2O + Nicotinamide adenine dinucleotide + 3-4-Dihydroxyphenylacetate | cytosol | 1.14.14.9 | - | -
Phenylacetic acid transport via outer membrane porin | Phenylacetic acid [extracellular space] ⇌ Phenylacetic acid [periplasm] | several | - | WP_057947254.1 | -

Genes: WP_057949624.1, WP_057947254.1